Organism: Chamaesiphon minutus PCC 6605, genome GCF_000317145.1 (Cyanobacteriota); 3 of 3 orthologous groups of one pathway present.

- ThrB, Homoserine kinase (COG0083; EC 2.7.1.39): CHA6605_RS03200 (WP_015158108.1, 302 aa)
- SrkA, Homoserine kinase (COG2334; EC 2.7.1.39): CHA6605_RS13920 (WP_015160082.1, 365 aa)
- ThrC, Threonine synthase (COG0498; EC 4.2.3.1): CHA6605_RS00335 (WP_015157556.1, 367 aa), CHA6605_RS13545 (WP_015160007.1, 432 aa)

Pathway or system: Threonine biosynthesis.
